Regulon: BnaCnng08620D targets
Species: Brassica napus
Database: PlantRegMap
Method: promoter motif matches that lie in conserved elements or pass the FunTFBS conservation filter

Targets with a functional binding site (FunTFBS) (316):
BnaA01g00090D, BnaA01g00370D, BnaA01g01570D, BnaA01g03390D, BnaA01g05270D, BNAA01G06130D, BnaA01g08900D, BnaA01g15550D, BnaA01g19360D, BnaA01g27360D, BnaA01g31400D, BnaA01g31410D, BnaA01g33120D, BnaA01g37160D, BnaA02g00190D, BnaA02g01570D, BnaA02g02330D, BnaA02g09570D, BnaA02g18750D, BnaA02g20620D, BnaA02g23720D, BnaA02g24970D, BnaA02g26600D, BnaA02g29870D, BnaA02g31190D,
BnaA02g34210D, BnaA02g35720D, BnaA02g36900D, BnaA03g02730D, BnaA03g03630D, BnaA03g11090D, BnaA03g16400D, BnaA03g17750D, BnaA03g18180D, BnaA03g18950D, BnaA03g19910D, BnaA03g20740D, BnaA03g22050D, BnaA03g23950D, BnaA03g26150D, BnaA03g26990D, BnaA03g32560D, BnaA03g32790D, BnaA03g34420D, BnaA03g34510D, BnaA03g37030D, BnaA03g38740D, BnaA03g45450D, BnaA03g48080D, BnaA03g48320D,
BnaA03g52020D, BnaA03g55200D, BnaA03g55350D, BnaA03g55480D, BnaA04g07300D, BnaA04g13260D, BnaA04g13590D, BnaA04g17470D, BnaA04g20960D, BnaA04g24420D, BnaA04g26000D, BnaA05g01320D, BnaA05g01340D, BnaA05g02610D, BnaA05g02750D, BnaA05g04880D, BnaA05g09540D, BnaA05g15260D, BnaA05g19500D, BnaA05g19810D, BnaA05g22400D, BnaA05g24830D, BNAA05G35200D, BNAA05G35480D, BNAA06G01870D,
BNAA06G02220D, BnaA06g07040D, BnaA06g07570D, BnaA06g08090D, BnaA06g11100D, BnaA06g14150D, BnaA06g18400D, BnaA06g32520D, BnaA06g32530D, BnaA06g33950D, BnaA06g33960D, BnaA06g35220D, BnaA06g39630D, BnaA07g00230D, BnaA07g00260D, BnaA07g01720D, BnaA07g03990D, BnaA07g04390D, BnaA07g07980D, BnaA07g13760D, BnaA07g20150D, BnaA07g22280D, BnaA07g27690D, BnaA07g27700D, BnaA07g31500D,
BnaA07g33890D, BnaA07g34610D, BnaA07g39100D, BNAA08G01890D, BnaA08g13700D, BnaA08g14830D, BnaA08g18700D, BnaA08g21520D, BNAA08G24300D, BnaA08g24710D, BnaA08g31730D, BnaA08g31740D, BnaA09g00840D, BnaA09g06560D, BnaA09g06780D, BnaA09g07540D, BnaA09g08850D, BnaA09g09810D, BnaA09g10260D, BnaA09g22370D, BnaA09g22580D, BNAA09G26810D, BnaA09g26820D, BnaA09g29080D, BnaA09g33870D,
BnaA09g38850D, BnaA09g38860D, BnaA09g39950D, BnaA09g42220D, BnaA09g42270D, BnaA09g42300D, BnaA09g42810D, BnaA09g43120D, BnaA09g46190D, BnaA09g48980D, BnaA09g52770D, BnaA10g00540D, BnaA10g00550D, BnaA10g02840D, BnaA10g16060D, BnaA10g17100D, BnaA10g17110D, BnaA10g18250D, BnaA10g20710D, BnaA10g22340D, BnaA10g24260D, BnaA10g24870D, BnaA10g24880D, BnaA10g27770D, BnaA10g30360D,
BnaAnng01240D, BnaAnng01820D, BnaAnng03830D, BnaAnng07010D, BnaAnng08270D, BnaAnng13010D, BnaAnng13840D, BnaAnng22840D, BnaAnng26110D, BNAANNG29080D, BnaC01g01000D, BnaC01g03710D, BnaC01g03960D, BnaC01g06090D, BNAC01G06150D, BnaC01g07380D, BnaC01g11450D, BnaC01g18450D, BnaC01g18580D, BnaC01g20360D, BnaC01g21370D, BnaC01g21380D, BnaC01g21660D, BnaC01g21670D, BnaC01g29070D,
BnaC01g32000D, BnaC01g33690D, BnaC01g34820D, BnaC01g38220D, BnaC01g44520D, BnaC02g00690D, BnaC02g01870D, BnaC02g04080D, BnaC02g04660D, BnaC02g34840D, BnaC02g39760D, BnaC03g02690D, BnaC03g04060D, BnaC03g04490D, BnaC03g12880D, BnaC03g13860D, BnaC03g16460D, BnaC03g19310D, BnaC03g21710D, BNAC03G26420D, BnaC03g27690D, BnaC03g30890D, BnaC03g31950D, BnaC03g37890D, BNAC03G38210D,
BNAC03G39860D, BnaC03g39970D, BnaC03g45540D, BnaC03g56080D, BnaC03g61430D, BnaC03g76850D, BnaC04g04220D, BnaC04g05930D, BnaC04g10920D, BnaC04g15920D, BnaC04g16000D, BnaC04g25920D, BnaC04g27080D, BnaC04g27320D, BnaC04g27740D, BnaC04g29540D, BnaC04g35800D, BnaC04g45990D, BNAC04G48220D, BnaC04g50070D, BnaC04g52130D, BnaC04g52430D, BnaC04g53390D, BnaC04g53590D, BnaC05g00620D,
BnaC05g01110D, BnaC05g04960D, BnaC05g04970D, BnaC05g08690D, BnaC05g09350D, BnaC05g15510D, BnaC05g16980D, BnaC05g17890D, BNAC05G20180D, BNAC05G20190D, BnaC05g23250D, BNAC05G30800D, BnaC05g32990D, BnaC05g35670D, BnaC05g36320D, BnaC05g36990D, BnaC05g38200D, BnaC05g48940D, BNAC06G05460D, BnaC06g07790D, BNAC06G08880D, BnaC06g09460D, BnaC06g23090D, BnaC06g28770D, BnaC06g29970D,
BnaC06g31170D, BnaC06g35280D, BnaC06g35290D, BnaC06g38520D, BnaC06g38770D, BnaC07g04140D, BnaC07g09880D, BnaC07g09890D, BnaC07g09920D, BnaC07g14300D, BnaC07g21980D, BnaC07g33620D, BnaC07g37370D, BNAC07G43060D, BnaC07g43790D, BnaC07g49060D, BnaC07g49070D, BnaC08g02690D, BnaC08g06840D, BnaC08g09590D, BnaC08g15470D, BnaC08g15480D, BnaC08g17040D, BnaC08g17960D, BnaC08g20320D,
BnaC08g25450D, BnaC08g32310D, BnaC08g34730D, BNAC08G35320D, BnaC08g38110D, BnaC08g42130D, BnaC08g43280D, BnaC08g48630D, BnaC08g49290D, BnaC09g05240D, BnaC09g07480D, BnaC09g10420D, BnaC09g12890D, BnaC09g32010D, BnaC09g37730D, BnaC09g38020D, BnaC09g40320D, BnaC09g42650D, BnaC09g43500D, BnaC09g44730D, BnaC09g46850D, BnaC09g48880D, BnaC09g49800D, BnaC09g49810D, BnaC09g54210D,
BnaCnng01600D, BnaCnng09040D, BnaCnng13700D, BnaCnng15830D, BnaCnng16410D, BnaCnng19100D, BnaCnng33430D, BnaCnng35780D, BnaCnng41520D, BnaCnng66640D, BnaCnng68250D, BnaCnng70760D, BnaCnng76720D, BnaCnng77890D, BnaUnng01300D, BnaUnng03450D
